Nucleocytoplasmic transport - Mya arenaria (softshell)
KEGG pathway maea03013
Organism: Mya arenaria (softshell) (Eukaryotes > Animals > other Protostomes > Mollusks)
Projected from a reference pathway through KEGG orthologs, so not all of it need apply to this organism.
Only part of this genome's gene assignments is listed here.
Class: Genetic Information Processing > Translation

## Genes
  128232704: GTP-binding nuclear protein Ran [K07936]
  128213780: nucleoprotein TPR [K09291]
  128222652: ubiquitin-conjugating enzyme E2 I [K10577]
  128226865: small ubiquitin-related modifier [K12160]
  128223946: spliceosome RNA helicase DDX39B [K12812; EC 5.6.2.7]
  128224075: spliceosome RNA helicase DDX39B [K12812; EC 5.6.2.7]
  128228608: RNA-binding protein 8A-like [K12876]
  128214155: protein mago nashi homolog 2 [K12877]
  128214189: protein mago nashi homolog 2 [K12877]
  128212925: THO complex subunit 1-like [K12878]
  128226537: THO complex subunit 2-like isoform X1 [K12879]
  128211410: THO complex subunit 3-like [K12880]
  128220319: THO complex subunit 4-A-like [K12881]
  128225057: THO complex subunit 4-like [K12881]
  128229080: nuclear cap-binding protein subunit 1-like [K12882]
  128219948: nuclear cap-binding protein subunit 2-like isoform X1 [K12883]
  128220480: nuclear cap-binding protein subunit 2-like [K12883]
  128209876: eukaryotic initiation factor 4A-III [K13025; EC 5.6.2.7]
  128208488: pinin-like [K13114]
  128221413: pinin-like [K13114]
  128231946: THO complex subunit 5 homolog [K13174]
  128231839: THO complex subunit 6 homolog [K13175]
  128217653: THO complex subunit 7 homolog [K13176]
  128218490: protein transport protein SEC13 [K14004]
  128208251: nuclear RNA export factor [K14284]
  128227902: NTF2-related export protein 1/2 [K14285]
  128217621: exportin-T [K14288]
  128208136: exportin-5 [K14289]
  128208304: exportin-1 [K14290]
  128228171: phosphorylated adapter RNA export protein [K14291]
  128240891: importin subunit beta-1 [K14293]
  128236284: partner of Y14 and mago-like [K14294]
  128231292: nuclear pore complex protein Nup50 [K14295]
  128215238: nuclear pore complex protein Nup153 [K14296]
  128227277: nuclear pore complex protein Nup98-Nup96 [K14297]
  128212781: mRNA export factor RAE1-like [K14298]
  128243051: nucleoporin SEH1 [K14299]
  128209858: nuclear pore complex protein Nup133 [K14300]
  128212480: nuclear pore complex protein Nup107 [K14301]
  128232399: nuclear pore complex protein Nup160 [K14303]
  128238339: nuclear pore complex protein Nup43 [K14305]
  128231523: nuclear pore complex protein Nup62 [K14306]
  128227431: nucleoporin p58/p45 [K14307]
  128228676: nuclear pore complex protein Nup54 [K14308]
  128243351: nuclear pore complex protein Nup93 [K14309]
  128214183: nuclear pore complex protein Nup155 [K14312]
  128232681: nuclear pore complex protein Nup53 [K14313]
  128231816: nuclear pore complex protein Nup210 [K14314]
  128212771: nucleoporin NDC1 [K14315]
  128233022: nuclear pore complex protein Nup88 [K14318]
  128228380: Ran GTPase-activating protein 1 [K14319]
  128210974: nucleoporin-like protein 2 [K14321]
  128236746: histone deacetylase complex subunit SAP18 [K14324]
  128223798: RNA-binding protein with serine-rich domain 1-B-like isoform X1 [K14325]
  128227816: regulator of nonsense transcripts 1 [K14326; EC 5.6.2.5, 5.6.2.3]
  128217943: regulator of nonsense transcripts 2 [K14327]
  128239390: importin subunit alpha-1/8 [K15043]
  128238450: transportin-3 [K15436]
  128214672: exportin-2 (importin alpha re-exporter) [K18423]
  128202682: ATP-dependent RNA helicase DDX19A-like [K18655; EC 5.6.2.7]
  128229685: nucleoporin GLE1 [K18723]
  128243427: importin-4 [K20221]
  128219898: importin-5 [K20222]
  128231324: importin-7 [K20223]
  128228216: transmembrane protein 33 [K20724]
  128202697: protein ELYS [K25129]
  128226597: importin-11 [K25201]
  128237450: exportin-4 [K25203]
  128218349: exportin-6 [K25204]
